Thiamine diphosphate biosynthesis in Paenibacillus agilis

Class: Cofactor biosynthesis. Proteins placed by automatic annotation (unreviewed entries).

Sub-pathway: thiamine phosphate from 4-amino-2-methyl-5-diphosphomethylpyrimidine and 4-methyl-5-(2-phosphoethyl)-thiazole
Step 1 of 1: thiamine phosphate synthase (EC 2.5.1.3). Genes: thiE (FPZ44_08585, A0A559J4B0)
  2-(2-carboxy-4-methylthiazol-5-yl)ethyl phosphate + 4-amino-2-methyl-5-(diphosphooxymethyl)pyrimidine + 2 H(+) = thiamine phosphate + CO2 + diphosphate [RHEA:47848]
  2-[(2R,5Z)-2-carboxy-4-methylthiazol-5(2H)-ylidene]ethyl phosphate + 4-amino-2-methyl-5-(diphosphooxymethyl)pyrimidine + 2 H(+) = thiamine phosphate + CO2 + diphosphate [RHEA:47844]
  4-methyl-5-(2-phosphooxyethyl)-thiazole + 4-amino-2-methyl-5-(diphosphooxymethyl)pyrimidine + H(+) = thiamine phosphate + diphosphate [RHEA:22328]

Not placed at a step:
Member: glycine oxidase (EC 1.4.3.19). Genes: thiO (FPZ44_08565, A0A559IZP8)
  glycine + O2 + H2O = glyoxylate + H2O2 + NH4(+) [RHEA:11532]
Member: tRNA uracil 4-sulfurtransferase (EC 2.8.1.4). Genes: thiI (FPZ44_15200, A0A559J313)
  [ThiI sulfur-carrier protein]-S-sulfanyl-L-cysteine + a uridine in tRNA + 2 reduced [2Fe-2S]-[ferredoxin] + ATP + H(+) = [ThiI sulfur-carrier protein]-L-cysteine + a 4-thiouridine in tRNA + 2 oxidized [2Fe-2S]-[ferredoxin] + AMP + diphosphate [RHEA:24176]
  [ThiS sulfur-carrier protein]-C-terminal Gly-Gly-AMP + S-sulfanyl-L-cysteinyl-[cysteine desulfurase] + AH2 = [ThiS sulfur-carrier protein]-C-terminal-Gly-aminoethanethioate + L-cysteinyl-[cysteine desulfurase] + A + AMP + 2 H(+) [RHEA:43340]
Member: phosphomethylpyrimidine synthase (EC 4.1.99.17). Genes: thiC (FPZ44_20805, A0A559IL93)
  5-amino-1-(5-phospho-beta-D-ribosyl)imidazole + S-adenosyl-L-methionine = 4-amino-2-methyl-5-(phosphooxymethyl)pyrimidine + CO + 5'-deoxyadenosine + formate + L-methionine + 3 H(+) [RHEA:24840]
Member: thiazole synthase (EC 2.8.1.10). Genes: thiG (FPZ44_08575, A0A559IZR3)
  [ThiS sulfur-carrier protein]-C-terminal-Gly-aminoethanethioate + 2-iminoacetate + 1-deoxy-D-xylulose 5-phosphate = [ThiS sulfur-carrier protein]-C-terminal Gly-Gly + 2-[(2R,5Z)-2-carboxy-4-methylthiazol-5(2H)-ylidene]ethyl phosphate + 2 H2O + H(+) [RHEA:26297]
